Organism: Micromonospora humi. Proteins placed by automatic annotation (unreviewed entries).

Sub-pathway: malonyl-CoA from acetyl-CoA
Step 1 of 1: acetyl-CoA carboxytransferase (EC 2.1.3.15). Genes: accD (GA0070213_101360, A0A1C5GP33)
  N(6)-carboxybiotinyl-L-lysyl-[protein] + acetyl-CoA = N(6)-biotinyl-L-lysyl-[protein] + malonyl-CoA [RHEA:54728]

Pathway: malonyl-CoA biosynthesis (lipid metabolism) in Micromonospora humi.
